# Arachidonic acid metabolism - Dyella telluris
KEGG pathway dtl00590
Organism: Dyella telluris (Prokaryotes > Bacteria > other Gammaproteobacteria > Dyella)
Projected from a reference pathway through KEGG orthologs, so not all of it need apply to this organism.
Class: Metabolism > Lipid metabolism

## Reactions
Phosphatidylcholine <=> Arachidonate. Phosphatidylcholine + H2O <=> 1-Acyl-sn-glycero-3-phosphocholine + Arachidonate (R01317, EC 3.1.1.4). Catalysed by phospholipase A1/A2: H8F01_04200.
Leukotriene A4 => Leukotriene B4. Leukotriene A4 + H2O <=> Leukotriene B4 (R03057, EC 3.3.2.6). Catalysed by leukotriene-A4 hydrolase: H8F01_08955.
